# Phytohormone action

Organism: Aegilops tauschii
Source: MapMan bin assignment (PLAZA 5.0)

Phytohormone action > abscisic acid (34):
AET4Gv20551200 AET5Gv20874800 AET4Gv20534400 AET4Gv20498300 AET2Gv20267200 AET5Gv20099800 AET7Gv21156800 AET1Gv20596400 AET3Gv20785700 AET2Gv20964500 AET2Gv20554400 AET5Gv21079700 AET3Gv20518600 AET5Gv20524900 AET5Gv20994800 AET6Gv20688500 AET2Gv20025800 AET7Gv20824200 AET3Gv20070600 AET2Gv20718600 AET2Gv20589900 AET7Gv20889400 AET2Gv20589600 AET3Gv20606900 AET1Gv20438600
AET1Gv20707500 AET7Gv21248100 AET7Gv20904600 AET5Gv20568300 AET0Gv20138200 AET2Gv20565300 AET2Gv21101400 AET1Gv20314200 AET2Gv20168700

Phytohormone action > signalling peptides (165):
AET1Gv20095000, AET1Gv20099300, AET1Gv20140600, AET1Gv20273900, AET1Gv20282300, AET1Gv20283700, AET1Gv20293500, AET1Gv20293600, AET1Gv20563300, AET1Gv20651100, AET1Gv20678800, AET1Gv20714200, AET1Gv20764800, AET1Gv20780900, AET1Gv20801700, AET1Gv20854300, AET1Gv20860400, AET1Gv20890900, AET1Gv20892400, AET1Gv20892500, AET1Gv20892800, AET1Gv20892900, AET1Gv20893000, AET1Gv20894000, AET1Gv20894100,
AET1Gv20917700, AET1Gv20944500, AET1Gv20944700, AET1Gv20944800, AET1Gv20944900, AET1Gv20945100, AET1Gv20945300, AET1Gv20946200, AET2Gv20027300, AET2Gv20055500, AET2Gv20152400, AET2Gv20226200, AET2Gv20235700, AET2Gv20382600, AET2Gv20442600, AET2Gv20489200, AET2Gv20572200, AET2Gv20576000, AET2Gv20579600, AET2Gv20593200, AET2Gv20676200, AET2Gv20730700, AET2Gv20742800, AET2Gv20744600, AET2Gv20753100,
AET2Gv20768500, AET2Gv20789400, AET2Gv20832200, AET2Gv21006700, AET2Gv21021100, AET2Gv21099800, AET2Gv21117900, AET2Gv21144600, AET2Gv21163400, AET2Gv21204200, AET2Gv21205200, AET2Gv21229500, AET2Gv21235300, AET3Gv20073500, AET3Gv20073600, AET3Gv20133100, AET3Gv20151200, AET3Gv20160400, AET3Gv20200600, AET3Gv20233000, AET3Gv20264200, AET3Gv20291600, AET3Gv20301800, AET3Gv20314500, AET3Gv20357800,
AET3Gv20370500, AET3Gv20389100, AET3Gv20394100, AET3Gv20400900, AET3Gv20405600, AET3Gv20628900, AET3Gv20691600, AET3Gv20691900, AET3Gv20782100, AET3Gv20811700, AET3Gv21000800, AET3Gv21144500, AET3Gv21146000, AET3Gv21146700, AET3Gv21175600, AET3Gv21233900, AET4Gv20001600, AET4Gv20007100, AET4Gv20032500, AET4Gv20059400, AET4Gv20119600, AET4Gv20161800, AET4Gv20189700, AET4Gv20225000, AET4Gv20225300,
AET4Gv20235700, AET4Gv20287900, AET4Gv20440200, AET4Gv20454000, AET4Gv20517800, AET4Gv20533500, AET4Gv20552500, AET4Gv20594700, AET4Gv20636600, AET4Gv20677800, AET4Gv20765900, AET4Gv20807700, AET5Gv20034600, AET5Gv20037500, AET5Gv20220200, AET5Gv20226900, AET5Gv20269700, AET5Gv20350900, AET5Gv20446100, AET5Gv20446300, AET5Gv20457100, AET5Gv20548000, AET5Gv20575100, AET5Gv20575200, AET5Gv20593100,
AET5Gv20598900, AET5Gv20697400, AET5Gv20699000, AET5Gv20760900, AET5Gv20843000, AET5Gv20920100, AET5Gv20922200, AET5Gv20962600, AET5Gv21044800, AET6Gv20113100, AET6Gv20419000, AET6Gv20433600, AET6Gv20437700, AET6Gv20560400, AET6Gv20607200, AET6Gv20618400, AET6Gv20703700, AET6Gv20783500, AET6Gv20868000, AET6Gv20868600, AET6Gv20933700, AET6Gv20999700, AET7Gv20117500, AET7Gv20158600, AET7Gv20283500,
AET7Gv20283600, AET7Gv20283700, AET7Gv20431800, AET7Gv20522700, AET7Gv20582100, AET7Gv20628200, AET7Gv20827900, AET7Gv20828100, AET7Gv20845800, AET7Gv20884300, AET7Gv20954000, AET7Gv21087900, AET7Gv21088000, AET7Gv21263800, AET7Gv21345800

Phytohormone action > auxin (97):
AET0Gv20065700, AET0Gv20082600, AET1Gv20203800, AET1Gv20244800, AET1Gv20281000, AET1Gv20292100, AET1Gv20303600, AET1Gv20582900, AET1Gv20761900, AET1Gv20821300, AET1Gv20939400, AET1Gv20987500, AET2Gv20022900, AET2Gv20381800, AET2Gv20648900, AET2Gv20732600, AET2Gv20756600, AET2Gv21112000, AET2Gv21149100, AET2Gv21173400, AET2Gv21230800, AET2Gv21237400, AET2Gv21237600, AET2Gv21237800, AET2Gv21293500,
AET3Gv20201800, AET3Gv20237600, AET3Gv20267300, AET3Gv20280100, AET3Gv20337600, AET3Gv20351100, AET3Gv20567200, AET3Gv20570500, AET3Gv20604000, AET3Gv20647200, AET3Gv20662800, AET3Gv20669900, AET3Gv20708800, AET3Gv20738900, AET3Gv20752600, AET3Gv20772300, AET3Gv20948900, AET3Gv21227200, AET4Gv20227900, AET4Gv20228100, AET4Gv20257400, AET4Gv20268800, AET4Gv20447200, AET4Gv20560300, AET4Gv20679000,
AET4Gv20730000, AET4Gv20763600, AET5Gv20115700, AET5Gv20169700, AET5Gv20169800, AET5Gv20271100, AET5Gv20420900, AET5Gv20527100, AET5Gv20626900, AET5Gv20654300, AET5Gv20662500, AET5Gv20664800, AET5Gv20665000, AET5Gv20665200, AET5Gv20730500, AET5Gv20822900, AET5Gv20876900, AET5Gv20892900, AET5Gv21023800, AET5Gv21235100, AET5Gv21238000, AET6Gv20551900, AET6Gv20762900, AET6Gv20777000, AET6Gv20919200,
AET6Gv20957400, AET6Gv21013000, AET7Gv20156100, AET7Gv20203700, AET7Gv20204700, AET7Gv20205300, AET7Gv20325900, AET7Gv20326100, AET7Gv20327300, AET7Gv20421900, AET7Gv20457700, AET7Gv20486200, AET7Gv20616800, AET7Gv20634200, AET7Gv20742600, AET7Gv20802200, AET7Gv20836400, AET7Gv20846600, AET7Gv20872900, AET7Gv21108800, AET7Gv21123700, AET7Gv21198200

Phytohormone action > brassinosteroid (30):
- AET2Gv20028400
- AET3Gv20298900
- AET3Gv20545500
- AET5Gv20355500
- AET2Gv21251600
- AET4Gv20774400
- AET3Gv20228200
- AET7Gv20717400
- AET3Gv20295400
- AET5Gv21121300
- AET5Gv20570800
- AET7Gv20815900
- AET1Gv20521600
- AET7Gv20911700
- AET3Gv20821500
- AET1Gv20493500
- AET6Gv20511700
- AET3Gv20601400
- AET1Gv20309600
- AET5Gv20098600
- AET1Gv20217900
- AET3Gv20215400
- AET3Gv21217800
- AET3Gv20271200
- AET1Gv21014400
- AET3Gv20311000
- AET5Gv20440700
- AET5Gv20874700
- AET2Gv20028100
- AET6Gv20450300

Phytohormone action > cytokinin (68):
AET0Gv20101800, AET0Gv20120600, AET0Gv20161500, AET1Gv20302800, AET1Gv20405100, AET1Gv20411800, AET1Gv20819200, AET1Gv20873800, AET1Gv20905400, AET2Gv20255900, AET2Gv20256300, AET2Gv20844600, AET2Gv20845100, AET2Gv20849400, AET2Gv20909000, AET2Gv20909100, AET2Gv20909400, AET2Gv20910000, AET2Gv21049700, AET2Gv21206700, AET3Gv20239800, AET3Gv20295000, AET3Gv20308400, AET3Gv20308800, AET3Gv20309400,
AET3Gv20522700, AET3Gv20613200, AET3Gv20635600, AET3Gv20660000, AET3Gv20726300, AET3Gv20867800, AET3Gv20962900, AET3Gv21067400, AET3Gv21099500, AET3Gv21140800, AET4Gv20014700, AET4Gv20015000, AET4Gv20015900, AET4Gv20016300, AET4Gv20016400, AET4Gv20016600, AET4Gv20016700, AET4Gv20068100, AET4Gv20103500, AET4Gv20599200, AET4Gv20624400, AET4Gv20684300, AET5Gv20355700, AET5Gv20800900, AET5Gv21066200,
AET5Gv21220200, AET5Gv21220300, AET6Gv20043400, AET6Gv20176100, AET6Gv20375700, AET6Gv20463200, AET6Gv20463300, AET6Gv20772100, AET6Gv20886900, AET7Gv20025200, AET7Gv20371900, AET7Gv20372000, AET7Gv20892900, AET7Gv21146500, AET7Gv21229900, AET7Gv21253200, AET7Gv21297400, AET7Gv21332400

Phytohormone action > ethylene (37):
AET0Gv20006200, AET0Gv20012300, AET1Gv20240600, AET1Gv20240900, AET1Gv20252500, AET2Gv20200400, AET2Gv20709300, AET2Gv20729900, AET2Gv20884600, AET2Gv21232800, AET3Gv20234700, AET3Gv20611200, AET3Gv20881200, AET4Gv20017100, AET4Gv20071900, AET4Gv20073500, AET4Gv20120600, AET4Gv20178800, AET4Gv20204500, AET4Gv20462200, AET4Gv20502300, AET4Gv20860100, AET5Gv20005900, AET5Gv20406400, AET5Gv20561200,
AET5Gv20623800, AET5Gv20770700, AET5Gv21031300, AET6Gv20455700, AET6Gv20720200, AET6Gv20812200, AET6Gv20855800, AET6Gv20968100, AET7Gv20604200, AET7Gv20892300, AET7Gv20925200, AET7Gv21283600

Phytohormone action > gibberellin (43):
AET2Gv20948700 AET1Gv20943700 AET3Gv20571400 AET6Gv20453800 AET7Gv20679200 AET4Gv20456800 AET1Gv20943900 AET4Gv20207000 AET7Gv20894900 AET2Gv20050700 AET4Gv20650600 AET2Gv20050600 AET0Gv20153000 AET4Gv20259000 AET7Gv21330600 AET5Gv21222200 AET3Gv20693000 AET1Gv20720700 AET1Gv20720900 AET3Gv20908200 AET7Gv20894800 AET3Gv20123500 AET3Gv20891100 AET2Gv20049600 AET5Gv20378300
AET3Gv20321100 AET7Gv21329900 AET1Gv20805800 AET1Gv20266600 AET3Gv20269500 AET2Gv20939600 AET4Gv20080100 AET2Gv20209600 AET7Gv20521200 AET1Gv20296400 AET4Gv20004800 AET4Gv20802300 AET3Gv20891200 AET2Gv20190800 AET2Gv20940100 AET1Gv20639700 AET5Gv20378100 AET7Gv21085100

Phytohormone action > jasmonic acid (28):
- AET1Gv20666000
- AET1Gv20670000
- AET1Gv20859200
- AET1Gv21008600
- AET2Gv20352600
- AET2Gv20715600
- AET2Gv20906000
- AET2Gv21173800
- AET3Gv20328800
- AET3Gv20823500
- AET3Gv20830200
- AET4Gv20277800
- AET4Gv20544800
- AET4Gv20596400
- AET4Gv20713600
- AET4Gv20717800
- AET4Gv20772800
- AET5Gv20023600
- AET5Gv20107000
- AET5Gv20349600
- AET5Gv20458400
- AET5Gv20930500
- AET6Gv20418700
- AET6Gv20461700
- AET6Gv20822700
- AET7Gv20009600
- AET7Gv20604400
- AET7Gv21000700

Phytohormone action > salicylic acid (6):
AET2Gv20881400, AET3Gv20232400, AET3Gv20232700, AET3Gv20713100, AET5Gv20470900, AET6Gv20167200

Phytohormone action > strigolactone (15):
AET2Gv20141000, AET2Gv20674100, AET2Gv20917900, AET3Gv21016100, AET4Gv20244600, AET4Gv20640700, AET4Gv20692500, AET4Gv20745300, AET5Gv20394700, AET6Gv20364800, AET6Gv20467500, AET7Gv20279600, AET7Gv20717200, AET7Gv20898400, AET7Gv20988900

Identifier: 11
Child terms with annotated genes: Phytohormone action > abscisic acid (34); Phytohormone action > signalling peptides (165); Phytohormone action > auxin (97); Phytohormone action > brassinosteroid (30); Phytohormone action > cytokinin (68); Phytohormone action > ethylene (37); Phytohormone action > gibberellin (43); Phytohormone action > jasmonic acid (28); Phytohormone action > salicylic acid (6); Phytohormone action > strigolactone (15)
